L-kynurenine degradation in Colletotrichum salicis

Class: Amino-acid degradation. Proteins placed by automatic annotation (unreviewed entries).

Sub-pathway: L-alanine and anthranilate from L-kynurenine
Step 1 of 1: kynureninase (EC 3.7.1.3). Genes: BNA5 (CSAL01_11759, A0A135UVS8)
  L-kynurenine + H2O = anthranilate + L-alanine + H(+) [RHEA:16813]
  3-hydroxy-L-kynurenine + H2O = 3-hydroxyanthranilate + L-alanine + H(+) [RHEA:25143]
Step 1 of 1: kynureninase (EC 3.7.1.3). Genes: BNA5 (CSAL01_09805, A0A135TXK0)
  3-hydroxy-L-kynurenine + H2O = 3-hydroxyanthranilate + L-alanine + H(+) [RHEA:25143]
  L-kynurenine + H2O = anthranilate + L-alanine + H(+) [RHEA:16813]
